# Mucin type O-glycan biosynthesis - Silurus meridionalis (southern catfish)
KEGG pathway smeo00512
Organism: Silurus meridionalis (southern catfish) (Eukaryotes > Animals > Fishes > Siluriformes)
The steps and any description are KEGG's general ones. This genome's genes are matched to them by orthology.
Class: Metabolism > Glycan biosynthesis and metabolism

[O-glycan biosynthesis, mucin type core (module M00056, partly present)]
(1) [Protein]-L-serine + UDP-N-acetyl-D-galactosamine => Tn antigen. UDP-N-acetyl-D-galactosamine + [Protein]-L-serine <=> UDP + Tn antigen (R05907, EC 2.4.1.41). Catalysed by polypeptide N-acetylgalactosaminyltransferase: galnt1 (124375563), galnt4 (124376110), galnt12 (124376225), galntl6 (124378544), galnt13 (124379046), galnt9 (124380783), galnt3 (124382749), 124383226, galnt11 (124384506), 124385595, galnt18a (124386547), 124386622, galnt16 (124390487), galnt18b (124391239), galnt17 (124394095), galnt10 (124397660), galnt7 (124398501), galnt6 (124398950), galnt2 (124400508), galnt14 (124401294).
(2) Tn antigen => Thomsen-Friedenreich antigen. UDP-D-galactose + Tn antigen <=> UDP + Thomsen-Friedenreich antigen (R05908, EC 2.4.1.122). Catalysed by glycoprotein-N-acetylgalactosamine 3-beta-galactosyltransferase: c1galt1lb (124383748); C1GALT1-specific chaperone 1: c1galt1c1 (124386573).
(3) Thomsen-Friedenreich antigen => (Gal)1 (GalNAc)1 (GlcNAc)1 (Ser/Thr)1. UDP-N-acetyl-D-glucosamine + Thomsen-Friedenreich antigen <=> UDP + G00025 (R05912, EC 2.4.1.102). Catalysed by beta-1,3-galactosyl-O-glycosyl-glycoprotein beta-1,6-N-acetylglucosaminyltransferase: 124400333; N-acetylglucosaminyltransferase 3, mucin type: gcnt3 (124392378).
(4) From the product of step 1: Tn antigen => (GalNAc)1 (GlcNAc)1 (Ser/Thr)1. Reaction R05909. No gene is listed for this step.
(5) (GalNAc)1 (GlcNAc)1 (Ser/Thr)1 => (GalNAc)1 (GlcNAc)2 (Ser/Thr)1. UDP-N-acetyl-D-glucosamine + G00028 <=> UDP + G00029 (R05915, EC 2.4.1.148). Catalysed by N-acetylglucosaminyltransferase 3, mucin type: gcnt3.
(6) From the product of step 1: Tn antigen => (GalNAc)1 (GlcNAc)1 (Ser/Thr)1. UDP-N-acetyl-D-glucosamine + Tn antigen <=> UDP + G00031 (R05910, EC 2.4.1.102). Catalysed by beta-1,3-galactosyl-O-glycosyl-glycoprotein beta-1,6-N-acetylglucosaminyltransferase: 124400333.

[Further reactions]
* Tn antigen => Sialyl-Tn antigen. CMP-N-acetylneuraminate + Tn antigen <=> CMP + Sialyl-Tn antigen (R05911, EC 2.4.3.3). Catalysed by alpha-N-acetylgalactosaminide alpha-2,6-sialyltransferase (sialyltransferase 7A): 124389082.
* Thomsen-Friedenreich antigen => Sialyl T antigen. CMP-N-acetylneuraminate + Thomsen-Friedenreich antigen <=> CMP + Sialyl T antigen (R05913, EC 2.4.3.4). Catalysed by beta-galactoside alpha-2,3-sialyltransferase (sialyltransferase 4A): 124392891; beta-galactoside alpha-2,3-sialyltransferase (sialyltransferase 4B): st3gal2 (124395557).
* Sialyl T antigen => (Gal)1 (GalNAc)1 (Neu5Ac)2 (Ser/Thr)1. CMP-N-acetylneuraminate + Sialyl T antigen <=> CMP + G00027 (R05914, EC 2.4.3.3, 2.4.3.7). Catalysed by N-acetylgalactosaminide alpha-2,6-sialyltransferase (sialyltransferase 7C): st6galnac3 (124387759); N-acetylgalactosaminide alpha-2,6-sialyltransferase (sialyltransferase 7D): st6galnac4 (124397648); alpha-N-acetylgalactosaminide alpha-2,6-sialyltransferase (sialyltransferase 7A): 124389082; alpha-N-acetylgalactosaminide alpha-2,6-sialyltransferase (sialyltransferase 7B): 124389081, 124389433.
* Thomsen-Friedenreich antigen => (Gal)1 (GalNAc)1 (Neu5Ac)1 (Ser/Thr)1. CMP-N-acetylneuraminate + Thomsen-Friedenreich antigen <=> CMP + G10794 (R12704, EC 2.4.3.3). Catalysed by alpha-N-acetylgalactosaminide alpha-2,6-sialyltransferase (sialyltransferase 7A): 124389082; alpha-N-acetylgalactosaminide alpha-2,6-sialyltransferase (sialyltransferase 7B): 124389081, 124389433.
* Thomsen-Friedenreich antigen => (Gal)1 (GalNAc)1 (GlcNAc)1 (Ser/Thr)1. UDP-N-acetyl-D-glucosamine + Thomsen-Friedenreich antigen <=> UDP + G13153 (R12705). Catalysed by beta-1,3-N-acetylglucosaminyltransferase 3: 124399388, 124400092, 124400431.
* (GalNAc)1 (GlcNAc)1 (Ser/Thr)1 => (Gal)1 (GalNAc)1 (GlcNAc)1 (Ser/Thr)1. UDP-D-galactose + G00031 <=> UDP + G00032 (R07628, EC 2.4.1.-). Catalysed by beta-1,4-galactosyltransferase 5: b4galt5 (124398942).
